# Inositol phosphate metabolism - Lacimicrobium alkaliphilum
KEGG pathway lal00562
Organism: Lacimicrobium alkaliphilum (Prokaryotes > Bacteria > other Gammaproteobacteria > Lacimicrobium)
The steps and any description are KEGG's general ones. This genome's genes are matched to them by orthology.
Class: Metabolism > Carbohydrate metabolism

Reactions
  1D-myo-Inositol 3-phosphate => myo-Inositol. 1D-myo-Inositol 3-phosphate + H2O <=> myo-Inositol + Orthophosphate (R01187, EC 3.1.3.25). Catalysed by myo-inositol-1(or 4)-monophosphatase: AT746_14530, AT746_04395.
  Inositol 1-phosphate => myo-Inositol. Inositol 1-phosphate + H2O <=> myo-Inositol + Orthophosphate (R01185, EC 3.1.3.25). Catalysed by myo-inositol-1(or 4)-monophosphatase: AT746_14530, AT746_04395.
  myo-Inositol <=> 2,4,6/3,5-Pentahydroxycyclohexanone. myo-Inositol + NAD+ <=> 2,4,6/3,5-Pentahydroxycyclohexanone + NADH + H+ (R01183, EC 1.1.1.18). Catalysed by myo-inositol 2-dehydrogenase / D-chiro-inositol 1-dehydrogenase: AT746_04365.
  2,4,6/3,5-Pentahydroxycyclohexanone <=> 3D-3,5/4-Trihydroxycyclohexane-1,2-dione. 2,4,6/3,5-Pentahydroxycyclohexanone <=> 3D-3,5/4-Trihydroxycyclohexane-1,2-dione + H2O (R02782, EC 4.2.1.44). Catalysed by inosose dehydratase: AT746_04320.
  3D-3,5/4-Trihydroxycyclohexane-1,2-dione => 5-Deoxy-D-glucuronate. 3D-3,5/4-Trihydroxycyclohexane-1,2-dione + H2O <=> 5-Deoxy-D-glucuronate (R08603, EC 3.7.1.22). Catalysed by 3D-(3,5/4)-trihydroxycyclohexane-1,2-dione acylhydrolase (decyclizing): AT746_04325.
  5-Deoxy-D-glucuronate <=> 2-Deoxy-5-keto-D-gluconic acid (R08503, EC 5.3.1.30). Catalysed by 5-deoxy-glucuronate isomerase: AT746_04360.
  2-Deoxy-5-keto-D-gluconic acid => 2-Deoxy-5-keto-D-gluconic acid 6-phosphate. 2-Deoxy-5-keto-D-gluconic acid + ATP <=> 2-Deoxy-5-keto-D-gluconic acid 6-phosphate + ADP (R05661, EC 2.7.1.92). Catalysed by 5-dehydro-2-deoxygluconokinase: AT746_04330.
  3-Oxopropanoate => Acetyl-CoA. 3-Oxopropanoate + CoA + NAD+ <=> Acetyl-CoA + CO2 + NADH + H+ (R00705, EC 1.2.1.18, 1.2.1.27). Catalysed by malonate-semialdehyde dehydrogenase (acetylating) / methylmalonate-semialdehyde dehydrogenase: AT746_10145, AT746_04310.
  3-Oxopropanoate => Acetyl-CoA. 3-Oxopropanoate + CoA + NADP+ <=> Acetyl-CoA + CO2 + NADPH + H+ (R00706, EC 1.2.1.18). Catalysed by malonate-semialdehyde dehydrogenase (acetylating) / methylmalonate-semialdehyde dehydrogenase: AT746_10145, AT746_04310.
  Glycerone phosphate => D-Glyceraldehyde 3-phosphate. D-Glyceraldehyde 3-phosphate <=> Glycerone phosphate (R01015, EC 5.3.1.1). Catalysed by triosephosphate isomerase (TIM): AT746_06525.
  myo-Inositol 4-phosphate => myo-Inositol. myo-Inositol 4-phosphate + H2O <=> myo-Inositol + Orthophosphate (R01186, EC 3.1.3.25). Catalysed by myo-inositol-1(or 4)-monophosphatase: AT746_14530, AT746_04395.
  Phytic acid => D-myo-Inositol 1,2,4,5,6-pentakisphosphate. Phytic acid + H2O <=> D-myo-Inositol 1,2,4,5,6-pentakisphosphate + Orthophosphate (R03371, EC 3.1.3.8). Catalysed by 3-phytase: AT746_14660, AT746_04315.
  1D-chiro-Inositol <=> 1-Keto-D-chiro-inositol. 1D-chiro-Inositol + NAD+ <=> 1-Keto-D-chiro-inositol + NADH + H+ (R09951, EC 1.1.1.369). Catalysed by myo-inositol 2-dehydrogenase / D-chiro-inositol 1-dehydrogenase: AT746_04365.
